# Carotenoid biosynthesis - Chondrocystis sp. NIES-4102
KEGG pathway chon00906
Organism: Chondrocystis sp. NIES-4102 (Prokaryotes > Bacteria > Cyanobacteriota > Chondrocystis)
Genes are placed on KEGG's reference pathway by orthology. The organism may not use every step.
Class: Metabolism > Metabolism of terpenoids and polyketides

Lycopene biosynthesis, geranylgeranyl-PP => lycopene (module M00097, complete in this genome)
Step 1: Geranylgeranyl diphosphate => Prephytoene diphosphate. 2 Geranylgeranyl diphosphate <=> Diphosphate + Prephytoene diphosphate (R02065, EC 2.5.1.32). Catalysed by 15-cis-phytoene synthase: NIES4102_28510.
Step 2: Prephytoene diphosphate => 15-cis-Phytoene. Prephytoene diphosphate <=> Diphosphate + 15-cis-Phytoene (R04218, EC 2.5.1.32). Catalysed by 15-cis-phytoene synthase: NIES4102_28510.
Step 3: 15-cis-Phytoene => 15,9'-dicis-Phytofluene. 15-cis-Phytoene + Plastoquinone <=> 15,9'-dicis-Phytofluene + Plastoquinol (R09653, EC 1.3.5.5). Catalysed by 15-cis-phytoene desaturase: NIES4102_28500.
Step 4: 15,9'-dicis-Phytofluene => 9,15,9'-tricis-zeta-Carotene. 15,9'-dicis-Phytofluene + Plastoquinone <=> 9,15,9'-tricis-zeta-Carotene + Plastoquinol (R09654, EC 1.3.5.5). Catalysed by 15-cis-phytoene desaturase: NIES4102_28500.
Step 5: 9,15,9'-tricis-zeta-Carotene <=> 9,9'-dicis-zeta-Carotene (R09655, EC 5.2.1.12). Catalysed by zeta-carotene isomerase: NIES4102_37840.
Step 6: 9,9'-dicis-zeta-Carotene => 7,9,9'-tricis-Neurosporene. 9,9'-dicis-zeta-Carotene + Quinone <=> 7,9,9'-tricis-Neurosporene + Hydroquinone (R09656, EC 1.3.5.6). Catalysed by zeta-carotene desaturase: NIES4102_31770.
Step 7: 7,9,9'-tricis-Neurosporene => 7,9,7',9'-tetracis-Lycopene. 7,9,9'-tricis-Neurosporene + Quinone <=> 7,9,7',9'-tetracis-Lycopene + Hydroquinone (R09658, EC 1.3.5.6). Catalysed by zeta-carotene desaturase: NIES4102_31770.
Step 8: 7,9,7',9'-tetracis-Lycopene <=> Lycopene (R07512, EC 5.2.1.13). Catalysed by prolycopene isomerase: NIES4102_17600.
Step 9: From the product of step 2: 15-cis-Phytoene => all-trans-Phytofluene. 15-cis-Phytoene + Acceptor <=> all-trans-Phytofluene + Reduced acceptor (R09692, EC 1.3.99.28, 1.3.99.29, 1.3.99.31). Catalysed by phytoene desaturase: NIES4102_44020.
Step 10: all-trans-Phytofluene => all-trans-zeta-Carotene. all-trans-Phytofluene + Acceptor <=> all-trans-zeta-Carotene + Reduced acceptor (R04787, EC 1.3.5.5, 1.3.99.28, 1.3.99.29, 1.3.99.31). Catalysed by 15-cis-phytoene desaturase: NIES4102_28500; phytoene desaturase: NIES4102_44020.
Step 11: all-trans-zeta-Carotene => all-trans-Neurosporene. all-trans-zeta-Carotene + Reduced acceptor + Oxygen <=> all-trans-Neurosporene + 2 H2O + Acceptor (R04798, EC 1.3.5.6, 1.3.99.26, 1.3.99.28, 1.3.99.31). Catalysed by zeta-carotene desaturase: NIES4102_31770; phytoene desaturase: NIES4102_44020.
Step 12: all-trans-Neurosporene => Lycopene. all-trans-Neurosporene + Reduced acceptor + Oxygen <=> Lycopene + Acceptor + 2 H2O (R04800, EC 1.3.5.6, 1.3.99.26, 1.3.99.31). Catalysed by zeta-carotene desaturase: NIES4102_31770; phytoene desaturase: NIES4102_44020.

Zeaxanthin biosynthesis, lycopene => beta-carotene => zeaxanthin (module M01045, complete in this genome)
Step 1: Lycopene <=> gamma-Carotene (R05341, EC 5.5.1.19). Catalysed by lycopene cyclase CruA: NIES4102_14080; lycopene cyclase CruP: NIES4102_01530.
Step 2: gamma-Carotene <=> beta-Carotene (R03824, EC 5.5.1.19). Catalysed by lycopene cyclase CruA: NIES4102_14080; lycopene cyclase CruP: NIES4102_01530.
Step 3: beta-Carotene => beta-Cryptoxanthin. beta-Carotene + 2 Reduced ferredoxin + H+ + Oxygen <=> beta-Cryptoxanthin + 2 Oxidized ferredoxin + H2O (R07558, EC 1.14.13.-). Catalysed by beta-carotene hydroxylase: NIES4102_32480.
Step 4: beta-Cryptoxanthin => Zeaxanthin. beta-Cryptoxanthin + 2 Reduced ferredoxin + H+ + Oxygen <=> Zeaxanthin + 2 Oxidized ferredoxin + H2O (R07559, EC 1.14.13.-). Catalysed by beta-carotene hydroxylase: NIES4102_32480.

Further reactions
  Prephytoene diphosphate => 15-cis-Phytoene. Prephytoene diphosphate <=> all-trans-Phytoene + Diphosphate (R07270, EC 2.5.1.32). Catalysed by 15-cis-phytoene synthase: NIES4102_28510.
  15-cis-Phytoene => all-trans-Phytofluene. all-trans-Phytoene + Acceptor <=> all-trans-Phytofluene + Reduced acceptor (R04786, EC 1.3.5.5). Catalysed by 15-cis-phytoene desaturase: NIES4102_28500.
  (2'S)-Deoxymyxol 2'-alpha-L-fucoside <=> (3R,2'S)-Myxol 2'-alpha-L-fucoside (R07556, EC 1.14.13.-). Catalysed by beta-carotene hydroxylase: NIES4102_32480.
  (2'S)-Deoxymyxol 2'-(2,4-di-O-methyl-alpha-L-fucoside) <=> (3R,2'S)-Myxol 2'-(2,4-di-O-methyl-alpha-L-fucoside) (R07554, EC 1.14.13.-). Catalysed by beta-carotene hydroxylase: NIES4102_32480.
  beta-Carotene <=> Echinenone (R12179). Catalysed by beta-carotene ketolase (CrtO type): NIES4102_28080, NIES4102_38730.
  Echinenone => 3'-Hydroxyechinenone. Echinenone + 2 Reduced ferredoxin + H+ + Oxygen <=> 3'-Hydroxyechinenone + 2 Oxidized ferredoxin + H2O (R07561, EC 1.14.13.-). Catalysed by beta-carotene hydroxylase: NIES4102_32480.
  Echinenone <=> Canthaxanthin (R12180). Catalysed by beta-carotene ketolase (CrtO type): NIES4102_28080, NIES4102_38730.
  Zeaxanthin => Zeaxanthin diglucoside. Zeaxanthin + 2 UDP-glucose <=> Zeaxanthin diglucoside + 2 UDP (R07574, EC 2.4.1.276). Catalysed by zeaxanthin glucosyltransferase: NIES4102_25290, NIES4102_27440.

Modules complete in this genome
  Lycopene biosynthesis, geranylgeranyl-PP => lycopene (M00097)
  Zeaxanthin biosynthesis, lycopene => beta-carotene => zeaxanthin (M01045)
